Cell cycle organisation > germline development > male germ cell division > regulatory factor (DAZ)
Punica granatum, MapMan bin assignment (PLAZA 5.0)

Identifier: 13.7.1.2
Parent bin: Cell cycle organisation > germline development > male germ cell division

Genes assigned to this bin (3):
- PGR042G3277
- PGR102G2978
- PGR142G1089
